# GSVIVG01019670001 targets

Organism: Vitis vinifera
Source: PlantRegMap
Method: promoter scan with the factor's binding motif, no further support

Genes with the motif in their promoter (313):
GSVIVG01000015001, GSVIVG01000040001, GSVIVG01000131001, GSVIVG01000245001, GSVIVG01000416001, GSVIVG01000958001, GSVIVG01000977001, GSVIVG01001406001, GSVIVG01001931001, GSVIVG01002049001, GSVIVG01002195001, GSVIVG01002513001, GSVIVG01002530001, GSVIVG01002712001, GSVIVG01002897001, GSVIVG01003301001, GSVIVG01003307001, GSVIVG01003389001, GSVIVG01003584001, GSVIVG01003614001, GSVIVG01003814001, GSVIVG01003852001, GSVIVG01003861001, GSVIVG01003864001, GSVIVG01003944001,
GSVIVG01004080001, GSVIVG01004124001, GSVIVG01004803001, GSVIVG01004806001, GSVIVG01004877001, GSVIVG01005091001, GSVIVG01005137001, GSVIVG01005388001, GSVIVG01005851001, GSVIVG01005996001, GSVIVG01006246001, GSVIVG01006277001, GSVIVG01006339001, GSVIVG01006616001, GSVIVG01006686001, GSVIVG01006687001, GSVIVG01007119001, GSVIVG01007187001, GSVIVG01007284001, GSVIVG01007585001, GSVIVG01007732001, GSVIVG01007883001, GSVIVG01007912001, GSVIVG01007924001, GSVIVG01007942001,
GSVIVG01007966001, GSVIVG01007967001, GSVIVG01008235001, GSVIVG01008289001, GSVIVG01008363001, GSVIVG01008364001, GSVIVG01008460001, GSVIVG01008792001, GSVIVG01008908001, GSVIVG01008943001, GSVIVG01009262001, GSVIVG01009425001, GSVIVG01009532001, GSVIVG01009565001, GSVIVG01009627001, GSVIVG01009750001, GSVIVG01009751001, GSVIVG01010134001, GSVIVG01010228001, GSVIVG01010266001, GSVIVG01010368001, GSVIVG01010371001, GSVIVG01010375001, GSVIVG01010607001, GSVIVG01010702001,
GSVIVG01010781001, GSVIVG01010801001, GSVIVG01010948001, GSVIVG01010949001, GSVIVG01010958001, GSVIVG01010968001, GSVIVG01011029001, GSVIVG01011359001, GSVIVG01011464001, GSVIVG01011514001, GSVIVG01011579001, GSVIVG01011629001, GSVIVG01011728001, GSVIVG01011733001, GSVIVG01011747001, GSVIVG01011773001, GSVIVG01011889001, GSVIVG01011896001, GSVIVG01011899001, GSVIVG01011903001, GSVIVG01011920001, GSVIVG01011926001, GSVIVG01011959001, GSVIVG01012027001, GSVIVG01012044001,
GSVIVG01012166001, GSVIVG01012386001, GSVIVG01012435001, GSVIVG01012513001, GSVIVG01012857001, GSVIVG01012865001, GSVIVG01012885001, GSVIVG01013039001, GSVIVG01013275001, GSVIVG01013427001, GSVIVG01013438001, GSVIVG01013456001, GSVIVG01013486001, GSVIVG01013762001, GSVIVG01014170001, GSVIVG01014340001, GSVIVG01014424001, GSVIVG01015081001, GSVIVG01015210001, GSVIVG01015215001, GSVIVG01015274001, GSVIVG01015286001, GSVIVG01015324001, GSVIVG01015482001, GSVIVG01015544001,
GSVIVG01016349001, GSVIVG01016466001, GSVIVG01016609001, GSVIVG01016886001, GSVIVG01017424001, GSVIVG01017576001, GSVIVG01017613001, GSVIVG01017670001, GSVIVG01017749001, GSVIVG01017758001, GSVIVG01017812001, GSVIVG01017870001, GSVIVG01017963001, GSVIVG01018007001, GSVIVG01018070001, GSVIVG01018103001, GSVIVG01018120001, GSVIVG01018162001, GSVIVG01018722001, GSVIVG01018736001, GSVIVG01018835001, GSVIVG01018865001, GSVIVG01018925001, GSVIVG01018938001, GSVIVG01019006001,
GSVIVG01019154001, GSVIVG01019196001, GSVIVG01019342001, GSVIVG01019358001, GSVIVG01019448001, GSVIVG01019540001, GSVIVG01019674001, GSVIVG01019927001, GSVIVG01019973001, GSVIVG01020353001, GSVIVG01020436001, GSVIVG01020448001, GSVIVG01020609001, GSVIVG01020634001, GSVIVG01021082001, GSVIVG01021120001, GSVIVG01021122001, GSVIVG01021262001, GSVIVG01021707001, GSVIVG01021726001, GSVIVG01021926001, GSVIVG01022014001, GSVIVG01022074001, GSVIVG01022175001, GSVIVG01022408001,
GSVIVG01022534001, GSVIVG01022536001, GSVIVG01022738001, GSVIVG01022861001, GSVIVG01023044001, GSVIVG01023221001, GSVIVG01023448001, GSVIVG01023828001, GSVIVG01024168001, GSVIVG01024179001, GSVIVG01024293001, GSVIVG01024299001, GSVIVG01024303001, GSVIVG01024305001, GSVIVG01024352001, GSVIVG01024377001, GSVIVG01024708001, GSVIVG01024925001, GSVIVG01024976001, GSVIVG01025312001, GSVIVG01025373001, GSVIVG01025392001, GSVIVG01025633001, GSVIVG01025688001, GSVIVG01025801001,
GSVIVG01026258001, GSVIVG01026446001, GSVIVG01026563001, GSVIVG01026574001, GSVIVG01026582001, GSVIVG01026961001, GSVIVG01026976001, GSVIVG01027164001, GSVIVG01027574001, GSVIVG01027755001, GSVIVG01027757001, GSVIVG01027776001, GSVIVG01027842001, GSVIVG01028046001, GSVIVG01028050001, GSVIVG01028058001, GSVIVG01028087001, GSVIVG01028100001, GSVIVG01028111001, GSVIVG01028227001, GSVIVG01028256001, GSVIVG01028297001, GSVIVG01028729001, GSVIVG01028908001, GSVIVG01029088001,
GSVIVG01029221001, GSVIVG01029289001, GSVIVG01029317001, GSVIVG01029709001, GSVIVG01029776001, GSVIVG01029893001, GSVIVG01029931001, GSVIVG01029969001, GSVIVG01030134001, GSVIVG01030142001, GSVIVG01030203001, GSVIVG01030267001, GSVIVG01030509001, GSVIVG01030530001, GSVIVG01030708001, GSVIVG01030837001, GSVIVG01030903001, GSVIVG01031021001, GSVIVG01031054001, GSVIVG01031131001, GSVIVG01031237001, GSVIVG01031265001, GSVIVG01031410001, GSVIVG01031576001, GSVIVG01031646001,
GSVIVG01031748001, GSVIVG01031766001, GSVIVG01031849001, GSVIVG01031901001, GSVIVG01031913001, GSVIVG01032055001, GSVIVG01032126001, GSVIVG01032199001, GSVIVG01032335001, GSVIVG01032398001, GSVIVG01032447001, GSVIVG01032613001, GSVIVG01032620001, GSVIVG01032646001, GSVIVG01032682001, GSVIVG01032898001, GSVIVG01032934001, GSVIVG01032952001, GSVIVG01033254001, GSVIVG01033288001, GSVIVG01033687001, GSVIVG01033767001, GSVIVG01033770001, GSVIVG01033937001, GSVIVG01033955001,
GSVIVG01033977001, GSVIVG01034231001, GSVIVG01034237001, GSVIVG01034295001, GSVIVG01034630001, GSVIVG01034655001, GSVIVG01034860001, GSVIVG01034965001, GSVIVG01035049001, GSVIVG01035320001, GSVIVG01035422001, GSVIVG01035466001, GSVIVG01035488001, GSVIVG01035622001, GSVIVG01035638001, GSVIVG01035669001, GSVIVG01035713001, GSVIVG01035718001, GSVIVG01035894001, GSVIVG01036006001, GSVIVG01036071001, GSVIVG01036408001, GSVIVG01036532001, GSVIVG01036726001, GSVIVG01036874001,
GSVIVG01037125001, GSVIVG01037134001, GSVIVG01037263001, GSVIVG01037402001, GSVIVG01037449001, GSVIVG01037691001, GSVIVG01037709001, GSVIVG01037873001, GSVIVG01038034001, GSVIVG01038598001, GSVIVG01038666001, GSVIVG01038710001, GSVIVG01038735001
